Nucleotide Metabolism in Flavobacterium ummariense DS 12
Subsystem of EMBL GEMs Flavobacterium ummariense DS 12, a genome-scale metabolic model of Flavobacterium ummariense DS 12. It holds 3 reactions and 3 genes.
The model file names no subsystems; reactions are grouped by the subsystem or pathway that their identifiers have in BiGG, VMH, KEGG or MetaCyc, so a group may be only a fragment of its pathway.

1. CMP deaminase, EC 3.5.4.12
   CMP + H+ + H2O => Ammonium + UMP  (cytosol)
   Genes: WP_091521033.1

2. CTP synthase  NH3, EC 6.3.4.2
   ATP + Ammonium + UTP => ADP + CTP + 2 H+ + Phosphate  (cytosol)
   Genes: WP_091523705.1

3. 5-Methylcytosine aminohydrolase, EC 3.5.4.1
   H+ + H2O + 5-Methylcytosine <=> Ammonium + Thymine  (cytosol)
   Genes: WP_091517385.1